# Cytoskeleton organisation > microfilament network > actin filament protein

Organism: Ceratophyllum demersum
Source: MapMan bin assignment (PLAZA 5.0)

Genes assigned to this bin (10):
CDE02G0293, CDE02G1836, CDE04G0861, CDE04G1390, CDE04G1625, CDE07G0015, CDE08G0514, CDE09G0591, CDE11G0204, CDE12G0139

Identifier: 20.2.1
Parent bin: Cytoskeleton organisation > microfilament network
